A KEGG organism pathway
Organism: Anaerocellum danielii (Prokaryotes > Bacteria > other Bacillota > Anaerocellum)
Projected from a reference pathway through KEGG orthologs, so not all of it need apply to this organism.

## Reaction sequence 1
1) L-Aspartate => 4-Phospho-L-aspartate. ATP + L-Aspartate <=> ADP + 4-Phospho-L-aspartate (R00480, EC 2.7.2.4). Catalysed by aspartate kinase: SOJ16_001960.
2) 4-Phospho-L-aspartate => L-Aspartate 4-semialdehyde. L-Aspartate 4-semialdehyde + Orthophosphate + NADP+ <=> 4-Phospho-L-aspartate + NADPH + H+ (R02291, EC 1.2.1.11). Catalysed by aspartate-semialdehyde dehydrogenase: SOJ16_001082.
3) L-Aspartate 4-semialdehyde => (2S,4S)-4-Hydroxy-2,3,4,5-tetrahydrodipicolinate. L-Aspartate 4-semialdehyde + Pyruvate <=> (2S,4S)-4-Hydroxy-2,3,4,5-tetrahydrodipicolinate + H2O (R10147, EC 4.3.3.7). Catalysed by 4-hydroxy-tetrahydrodipicolinate synthase: dapA (SOJ16_001081).
4) (2S,4S)-4-Hydroxy-2,3,4,5-tetrahydrodipicolinate => 2,3,4,5-Tetrahydrodipicolinate. 2,3,4,5-Tetrahydrodipicolinate + NAD+ + H2O <=> (2S,4S)-4-Hydroxy-2,3,4,5-tetrahydrodipicolinate + NADH + H+ (R04198, EC 1.17.1.8). Catalysed by 4-hydroxy-tetrahydrodipicolinate reductase: dapB (SOJ16_001080). Alternatively: 2,3,4,5-Tetrahydrodipicolinate + NADP+ + H2O <=> (2S,4S)-4-Hydroxy-2,3,4,5-tetrahydrodipicolinate + NADPH + H+ (R04199, EC 1.17.1.8). Catalysed by 4-hydroxy-tetrahydrodipicolinate reductase: dapB.
5) 2,3,4,5-Tetrahydrodipicolinate <=> LL-2,6-Diaminoheptanedioate. LL-2,6-Diaminoheptanedioate + 2-Oxoglutarate <=> 2,3,4,5-Tetrahydrodipicolinate + L-Glutamate + H2O (R07613, EC 2.6.1.83). Catalysed by LL-diaminopimelate aminotransferase: SOJ16_000514.
6) LL-2,6-Diaminoheptanedioate <=> meso-2,6-Diaminoheptanedioate (R02735, EC 5.1.1.7). Catalysed by diaminopimelate epimerase: dapF (SOJ16_002231).
7) meso-2,6-Diaminoheptanedioate => L-Lysine. meso-2,6-Diaminoheptanedioate <=> L-Lysine + CO2 (R00451, EC 4.1.1.20). Catalysed by diaminopimelate decarboxylase: lysA (SOJ16_000783).

## Reaction sequence 2 (genes listed for only part of it)
1) L-Aspartate => 4-Phospho-L-aspartate. Reaction R00480 (SOJ16_001960), as in step 1 of reaction sequence 1.
2) 4-Phospho-L-aspartate => L-Aspartate 4-semialdehyde. Reaction R02291 (SOJ16_001082), as in step 2 of reaction sequence 1.
3) L-Aspartate 4-semialdehyde => (2S,4S)-4-Hydroxy-2,3,4,5-tetrahydrodipicolinate. Reaction R10147 (dapA), as in step 3 of reaction sequence 1.
4) (2S,4S)-4-Hydroxy-2,3,4,5-tetrahydrodipicolinate => 2,3,4,5-Tetrahydrodipicolinate. Reaction R04198 (dapB), as in step 4 of reaction sequence 1. Alternatively: Reaction R04199 (dapB), as in step 4 of reaction sequence 1.
5) 2,3,4,5-Tetrahydrodipicolinate => N-Succinyl-2-L-amino-6-oxoheptanedioate. Reaction R04365. No gene is listed for this step.
6) N-Succinyl-2-L-amino-6-oxoheptanedioate <=> N-Succinyl-LL-2,6-diaminoheptanedioate. N-Succinyl-LL-2,6-diaminoheptanedioate + 2-Oxoglutarate <=> N-Succinyl-2-L-amino-6-oxoheptanedioate + L-Glutamate (R04475, EC 2.6.1.17). Catalysed by acetylornithine/N-succinyldiaminopimelate aminotransferase: SOJ16_001835.
7) N-Succinyl-LL-2,6-diaminoheptanedioate => LL-2,6-Diaminoheptanedioate. N-Succinyl-LL-2,6-diaminoheptanedioate + H2O <=> Succinate + LL-2,6-Diaminoheptanedioate (R02734, EC 3.5.1.18). Catalysed by succinyl-diaminopimelate desuccinylase: pepV (SOJ16_000370).
8) LL-2,6-Diaminoheptanedioate <=> meso-2,6-Diaminoheptanedioate. Reaction R02735 (dapF), as in step 6 of reaction sequence 1.
9) meso-2,6-Diaminoheptanedioate => L-Lysine. Reaction R00451 (lysA), as in step 7 of reaction sequence 1.

## Further reactions
meso-2,6-Diaminoheptanedioate => UDP-N-acetylmuramoyl-L-alanyl-gamma-D-glutamyl-meso-2,6-diaminopimelate. ATP + UDP-N-acetylmuramoyl-L-alanyl-D-glutamate + meso-2,6-Diaminoheptanedioate <=> ADP + Orthophosphate + UDP-N-acetylmuramoyl-L-alanyl-gamma-D-glutamyl-meso-2,6-diaminopimelate (R02788, EC 6.3.2.13). Catalysed by UDP-N-acetylmuramoyl-L-alanyl-D-glutamate--2,6-diaminopimelate ligase: SOJ16_000768.
UDP-N-acetylmuramoyl-L-alanyl-gamma-D-glutamyl-meso-2,6-diaminopimelate => UDP-N-acetylmuramoyl-L-alanyl-D-glutamyl-6-carboxy-L-lysyl-D-alanyl-D-alanine. ATP + UDP-N-acetylmuramoyl-L-alanyl-gamma-D-glutamyl-meso-2,6-diaminopimelate + D-Alanyl-D-alanine <=> ADP + Orthophosphate + UDP-N-acetylmuramoyl-L-alanyl-D-glutamyl-6-carboxy-L-lysyl-D-alanyl-D-alanine (R04617, EC 6.3.2.10). Catalysed by UDP-N-acetylmuramoyl-tripeptide--D-alanyl-D-alanine ligase: murF (SOJ16_000769).
L-Homoserine <=> L-Aspartate 4-semialdehyde. L-Homoserine + NAD+ <=> L-Aspartate 4-semialdehyde + NADH + H+ (R01773, EC 1.1.1.3). Catalysed by homoserine dehydrogenase: SOJ16_001958.
L-Homoserine <=> L-Aspartate 4-semialdehyde. L-Homoserine + NADP+ <=> L-Aspartate 4-semialdehyde + NADPH + H+ (R01775, EC 1.1.1.3). Catalysed by homoserine dehydrogenase: SOJ16_001958.

The pathway described above: Lysine biosynthesis - Anaerocellum danielii
KEGG pathway cdan00300
Class: Metabolism > Amino acid metabolism

## Modules complete in this genome
Lysine biosynthesis, DAP aminotransferase pathway, aspartate => lysine (M00527)
